EMBL GEMs Bosea vaviloviae SD260: Membrane Metabolism
Organism: Bosea vaviloviae SD260
10 reactions and 1 gene.
The model file names no subsystems; reactions are grouped by the subsystem or pathway that their identifiers have in BiGG, VMH, KEGG or MetaCyc, so a group may be only a fragment of its pathway.

- 3 H+ + (S)-Methylmalonyl-CoA + 2 Nicotinamide adenine dinucleotide phosphate - reduced + Arachidic acid → CO2 + Coenzyme A + H2O + 2 Nicotinamide adenine dinucleotide phosphate + Methyl behenic acid in the cytosol. FASm220, encoded by WP_054207068.1.
- 3 H+ + (S)-Methylmalonyl-CoA + 2 Nicotinamide adenine dinucleotide phosphate - reduced + Methyl behenic acid → CO2 + Coenzyme A + H2O + 2 Nicotinamide adenine dinucleotide phosphate + Dimethyl lignoceric acid in the cytosol. FASm240, encoded by WP_054207068.1.
- 3 H+ + (S)-Methylmalonyl-CoA + 2 Nicotinamide adenine dinucleotide phosphate - reduced + Dimethyl lignoceric acid → CO2 + Coenzyme A + H2O + 2 Nicotinamide adenine dinucleotide phosphate + Tri-methyl hexacosanoate in the cytosol. FASm260, encoded by WP_054207068.1.
- 3 H+ + (S)-Methylmalonyl-CoA + 2 Nicotinamide adenine dinucleotide phosphate - reduced + Tri-methyl hexacosanoate → CO2 + Coenzyme A + H2O + 2 Nicotinamide adenine dinucleotide phosphate + Tetra-methyl octacosanoate in the cytosol. FASm280, encoded by WP_054207068.1.
- 2 H+ + 2 Tetra-methyl octacosanoate + Phthiocerol A → 2 H2O + Phthiocerol dimycocerosate A (Mtb) in the cytosol. PDIMAS, no gene assigned.
- 5 L Glutamyl L alanine → L-Alanine + 5-Oxoproline in the cytosol. GGLUCT2, no gene assigned.
- 14 H+ + 2 Malonyl-CoA + 2 (S)-Methylmalonyl-CoA + 10 Nicotinamide adenine dinucleotide phosphate - reduced + Eicosanoyl-ACP (n-C20:0) → 2 CO2 + 4 Coenzyme A + 5 H2O + 10 Nicotinamide adenine dinucleotide phosphate + Phthiocerol precursor bound ACP in the cytosol. PREPTHS, no gene assigned.
- H2O + Phthiocerol precursor bound ACP → Acyl carrier protein + H+ + Phthiocerol precursor in the cytosol. PREPHACPH, no gene assigned.
- H+ + Phthiocerol precursor → CO2 + Phthiodolone in the cytosol. PHTHDLS, no gene assigned.
- S-Adenosyl-L-methionine + Nicotinamide adenine dinucleotide phosphate - reduced + Phthiodolone → S-Adenosyl-L-homocysteine + Nicotinamide adenine dinucleotide phosphate + Phthiocerol A in the cytosol. PHTHS, no gene assigned.